Organism: Durio zibethinus
Source: MapMan bin assignment (PLAZA 5.0)

Genes assigned to this bin (6):
Duzib168G0639, Duzib106G0168, Duzib114G0812, Duzib168G2200, Duzib150G0444, Duzib150G1645

MapMan bin: Protein modification > glycosylation > O-linked glycosylation > hydroxyproline O-linked glycosylation > hydroxyproline-O-arabinosyltransferase (HPAT)
Identifier: 18.1.2.1.1
Parent bin: Protein modification > glycosylation > O-linked glycosylation > hydroxyproline O-linked glycosylation
